Pathway: DNA replication - Lichenicola cladoniae
KEGG pathway lck03030
Organism: Lichenicola cladoniae (Prokaryotes > Bacteria > Alphaproteobacteria > Lichenicola)
Derived from the reference map by orthology, which does not show that the pathway is active here.
Class: Genetic Information Processing > Replication and repair

A complex network of interacting proteins and enzymes is required for DNA replication. Generally, DNA replication follows a multistep enzymatic pathway. At the DNA replication fork, a DNA helicase (DnaB or MCM complex) precedes the DNA synthetic machinery and unwinds the duplex parental DNA in cooperation with the SSB or RPA. On the leading strand, replication occurs continuously in a 5 to 3 direction, whereas on the lagging strand, DNA replication occurs discontinuously by synthesis and joining of short Okazaki fragments. In prokaryotes, the leading strand replication apparatus consists of a DNA polymerase (pol III core), a sliding clamp (beta), and a clamp loader (gamma delta complex). The DNA primase (DnaG) is needed to form RNA primers. Normally, during replication of the lagging-strand DNA template, an RNA primer is removed either by an RNase H or by the 5 to 3 exonuclease activity of DNA pol I, and the DNA ligase joins the Okazaki fragments. In eukaryotes, three DNA polymerases (alpha, delta, and epsilon) have been identified. DNA primase forms a permanent complex with DNA polymerase alpha. PCNA and RFC function as a clamp and a clamp loader. FEN 1 and RNase H1 remove the RNA from the Okazaki fragments and DNA ligase I joins the DNA.

## Genes
* dnaQ (HN018_14175): DNA polymerase III subunit epsilon [K02342; EC 2.7.7.7]
* dnaE (HN018_11075): DNA polymerase III subunit alpha [K02337; EC 2.7.7.7]
* HN018_04830: DNA polymerase III subunit gamma/tau [K02343; EC 2.7.7.7]
* HN018_10700: DNA polymerase III subunit delta' [K02341; EC 2.7.7.7]
* HN018_20680: DNA polymerase III subunit delta [K02340; EC 2.7.7.7]
* HN018_06030: DNA polymerase III subunit chi [K02339; EC 2.7.7.7]
* HN018_09110: DNA polymerase III subunit beta [K02338; EC 2.7.7.7]
* HN018_14945: replicative DNA helicase [K02314; EC 5.6.2.3]
* HN018_22155: AAA family ATPase [K02314; EC 5.6.2.3]
* HN018_24090: AAA family ATPase [K02314; EC 5.6.2.3]
* HN018_26040: AAA family ATPase [K02314; EC 5.6.2.3]
* HN018_27530: AAA family ATPase [K02314; EC 5.6.2.3]
* HN018_05685: DNA primase [K02316; EC 2.7.7.101]
* ssb (HN018_10255): single-stranded DNA-binding protein [K03111]
* ssb (HN018_23575): single-stranded DNA-binding protein [K03111]
* ssb (HN018_24240): single-stranded DNA-binding protein [K03111]
* rnhA (HN018_20030): ribonuclease HI [K03469; EC 3.1.26.4]
* HN018_05445: ribonuclease HII [K03470; EC 3.1.26.4]
* polA (HN018_18910): DNA polymerase I [K02335; EC 2.7.7.7]
* ligA (HN018_14160): NAD-dependent DNA ligase LigA [K01972; EC 6.5.1.2]
